CTP biosynthesis via de novo pathway in Xenorhabdus miraniensis

Class: Pyrimidine metabolism. Proteins placed by automatic annotation (unreviewed entries).

Sub-pathway: UDP from UMP (UMPK route)
Step 1 of 1: UMP kinase (EC 2.7.4.22). Genes: pyrH (Xmir_01790, A0A2D0JQS9)
  UMP + ATP = UDP + ADP [RHEA:24400]

Sub-pathway: CTP from UDP
Step 2 of 2: CTP synthase (glutamine hydrolyzing) (EC 6.3.4.2). Genes: pyrG (Xmir_01117, A0A2D0JTK5)
  UTP + L-glutamine + ATP + H2O = CTP + L-glutamate + ADP + phosphate + 2 H(+) [RHEA:26426]
  L-glutamine + H2O = L-glutamate + NH4(+) [RHEA:15889]
  UTP + NH4(+) + ATP = CTP + ADP + phosphate + 2 H(+) [RHEA:16597]
